Organism: Mus musculus (translated from human by orthology)

Regulation collected from pathway and interaction resources:
- Ar (Androgen receptor) regulates transcription of [this gene product] [HTRIdb; PMID 20610535]
- E2f4 (Transcription factor E2F4) regulates transcription of [this gene product] [HTRIdb, JASPAR, PAZAR, DoRothEA confidence C; PMID 17531812]
- Foxp3 (Forkhead box protein P3) regulates transcription of [this gene product] [HTRIdb; PMID 20554955]

Target: Ddx59
Identifier: Q9DBN9
Protein name: Probable ATP-dependent RNA helicase DDX59